L-valine biosynthesis in Didymella exigua CBS 183.55

Class: Amino-acid biosynthesis. Proteins placed by automatic annotation (unreviewed entries).

Sub-pathway: L-valine from pyruvate
Step 1 of 4: acetolactate synthase (EC 2.2.1.6). Genes: M421DRAFT_53870 (A0A6A5RZ96)
  2 pyruvate + H(+) = (2S)-2-acetolactate + CO2 [RHEA:25249]
Step 2 of 4: ketol-acid reductoisomerase (NADP(+)) (EC 1.1.1.86); ketol-acid reductoisomerase [NAD(P)(+)] (EC 1.1.1.383). Genes: M421DRAFT_56764 (A0A6A5RYI7)
  (2R)-2,3-dihydroxy-3-methylbutanoate + NADP(+) = (2S)-2-acetolactate + NADPH + H(+) [RHEA:22068]
  (2R,3R)-2,3-dihydroxy-3-methylpentanoate + NADP(+) = (S)-2-ethyl-2-hydroxy-3-oxobutanoate + NADPH + H(+) [RHEA:13493]
Step 3 of 4: dihydroxy-acid dehydratase (EC 4.2.1.9). Genes: M421DRAFT_421679 (A0A6A5RI87)
  (2R,3R)-2,3-dihydroxy-3-methylpentanoate = (S)-3-methyl-2-oxopentanoate + H2O [RHEA:27694]
  (2R)-2,3-dihydroxy-3-methylbutanoate = 3-methyl-2-oxobutanoate + H2O [RHEA:24809]

Not placed at a step:
Other members. Genes: M421DRAFT_420525 (A0A6A5RJR9)
